Pathway: Teichoic acid biosynthesis - Microbacterium protaetiae
KEGG pathway mprt00552
Organism: Microbacterium protaetiae (Prokaryotes > Bacteria > Actinomycetota > Microbacterium)
Derived from the reference map by orthology, which does not show that the pathway is active here.
Class: Metabolism > Glycan biosynthesis and metabolism

Teichoic acids (TAs) are a class of cell surface glycopolymers found in the cell wall of Gram-positive bacteria. They are anionic polymers consisting of glycerol phosphate (GroP) or ribitol phosphate (RboP) repeat units linked by phosphodiester bonds. There are two types of teichoic acids: wall teichoic acid (WTA), which is attached to peptidoglycan by a disaccharide linkage unit, and lipoteichoic acid (LTA), which is attached to the plasma membrane by the Glc-DAG anchor. The repat units of both WTA and LTA may further be modified by glycosyl residues and/or D-alanine esters, generating structural variations.

Reactions
* di-trans,poly-cis-Undecaprenyl diphosphate => di-trans,poly-cis-Undecaprenyl phosphate. di-trans,poly-cis-Undecaprenyl diphosphate + H2O <=> di-trans,poly-cis-Undecaprenyl phosphate + Orthophosphate (R05627, EC 3.6.1.27). Catalysed by undecaprenyl-diphosphatase: ET475_15090.
* UDP-N-acetyl-D-glucosamine + di-trans,poly-cis-Undecaprenyl phosphate => N-Acetyl-alpha-D-glucosaminyl-diphospho-ditrans,octacis-undecaprenol. UDP-N-acetyl-D-glucosamine + di-trans,poly-cis-Undecaprenyl phosphate <=> N-Acetyl-alpha-D-glucosaminyl-diphospho-ditrans,octacis-undecaprenol + UMP (R12859, EC 2.7.8.33). Catalysed by UDP-GlcNAc:undecaprenyl-phosphate/decaprenyl-phosphate GlcNAc-1-phosphate transferase: ET475_00990.
* N-Acetyl-alpha-D-glucosaminyl-diphospho-ditrans,octacis-undecaprenol + UDP-N-acetyl-D-mannosamine => N-Acetyl-beta-D-mannosaminyl-(1->4)-N-acetyl-alpha-D-glucosaminyl-diphospho-ditrans,octacis-undecaprenol. UDP-N-acetyl-D-mannosamine + N-Acetyl-alpha-D-glucosaminyl-diphospho-ditrans,octacis-undecaprenol <=> N-Acetyl-beta-D-mannosaminyl-(1->4)-N-acetyl-alpha-D-glucosaminyl-diphospho-ditrans,octacis-undecaprenol + UDP (R06129, EC 2.4.1.187). Catalysed by N-acetylglucosaminyldiphosphoundecaprenol N-acetyl-beta-D-mannosaminyltransferase: ET475_08235.
* CDP-glycerol + 4-O-[(2R)-1-Glycerophospho]-N-acetyl-beta-D-mannosaminyl-(1->4)-N-acetyl-alpha-D-glucosaminyl-diphospho-ditrans,octacis-undecaprenol => PolyGroP-WTA. n CDP-glycerol + 4-O-[(2R)-1-Glycerophospho]-N-acetyl-beta-D-mannosaminyl-(1->4)-N-acetyl-alpha-D-glucosaminyl-diphospho-ditrans,octacis-undecaprenol <=> n CMP + PolyGroP-WTA (R12861, EC 2.7.8.12). Catalysed by CDP-glycerol glycerophosphotransferase: ET475_07500, ET475_14330.
* PolyGroP-WTA + UDP-D-glucose => alpha-Glycosylated WTA. n UDP-D-glucose + PolyGroP-WTA <=> n UDP + alpha-Glycosylated WTA (R12862, EC 2.4.1.52). Catalysed by poly(glycerol-phosphate) alpha-glucosyltransferase: ET475_02610.
* (GlcNAc)1 (Gro)2 (ManNAc)1 (Rib-ol)1 (*)1 (P)3 (PP-Und)1 + UDP-N-acetyl-D-glucosamine => beta-O-GlcNAcylated WTA. n UDP-N-acetyl-D-glucosamine + G13173 <=> n UDP + beta-O-GlcNAcylated WTA (R12872, EC 2.4.1.355). Catalysed by poly(ribitol-phosphate) beta-N-acetylglucosaminyltransferase: ET475_00800, ET475_11915.

Other genes on the map
* ET475_11760: LytR family transcriptional regulator [K01005; EC 2.7.8.-]

Compounds on the reference map, across all species
UDP-N-acetyl-alpha-D-glucosamine; Choline; D-Alanine; CDP-choline; Phosphatidylglycerol; CDP-glycerol; Choline phosphate; 1,2-Diacyl-sn-glycerol; CDP-ribitol; di-trans,poly-cis-Undecaprenyl diphosphate; UDP-2-acetamido-4-dehydro-2,6-dideoxyglucose; di-trans,poly-cis-Undecaprenyl phosphate; N-Acetyl-beta-D-mannosaminyl-(1->4)-N-acetyl-alpha-D-glucosaminyl-diphospho-ditrans,octacis-undecaprenol; UDP-D-glucose; UDP-D-galactose; UDP-N-acetyl-D-glucosamine; UDP-N-acetyl-D-galactosamine; UDP-N-acetyl-D-mannosamine; beta-GlcNAc-P-undecaprenol; N-Acetyl-alpha-D-glucosaminyl-diphospho-ditrans,octacis-undecaprenol; 4-O-[(2R)-1-Glycerophospho]-N-acetyl-beta-D-mannosaminyl-(1->4)-N-acetyl-alpha-D-glucosaminyl-diphospho-ditrans,octacis-undecaprenol; PolyGroP-WTA; alpha-Glycosylated WTA; Und-PP-GlcNAc-ManNAc-GroP-RboP; PolyRboP-WTA; beta-Glycosylated WTA; (Ala)1 (Glc)1 (GlcNAc)1 (Gro)1 (ManNAc)1 (Rib-ol)2 (*)1 (P)3 (PP-Und)1; (GlcNAc)1 (Gro)2 (ManNAc)1 (P)2 (PP-Und)1; (GlcNAc)1 (Gro)2 (ManNAc)1 (Rib-ol)1 (*)1 (P)3 (PP-Und)1; alpha-O-GlcNAcylated WTA; (Ala)1 (GlcNAc)2 (Gro)2 (ManNAc)1 (Rib-ol)1 (*)1 (P)3 (PP-Und)1; beta-O-GlcNAcylated WTA; (Ala)1 (GlcNAc)2 (Gro)2 (ManNAc)1 (Rib-ol)1 (*)1 (P)3 (PP-Und)1; (GlcNAc)2 (Gro)2 (ManNAc)1 (Rib-ol)1 (*)1 (P)3 (PP-Und)1; (Ala)1 (GlcNAc)2 (Gro)2 (ManNAc)1 (Rib-ol)1 (*)1 (P)3 (PP-Und)1; (Ala)1 (Glc)1 (GlcNAc)1 (Gro)2 (ManNAc)1 (*)1 (P)2 (PP-Und)1; beta-Glc-DAG; Glc2-DAG; GroP-Glc2DAG; Polyglycerolphosphate lipoteichoic acid; (DAG)1 (Glc)2 (GlcNAc)1 (Gro)2 (*)1 (P)2; (Ala)1 (DAG)1 (Glc)2 (GlcNAc)1 (Gro)2 (*)1 (P)2; alpha-Glc-DAG; GalGlc-DAG; GroP-Gal-Glc-DAG; Polyglycerolphosphate lipoteichoic acid; Und-P-Gal; (DAG)1 (Gal)2 (Glc)1 (Gro)2 (*)1 (P)2; (Ala)1 (DAG)1 (Gal)2 (Glc)1 (Gro)2 (*)1 (P)2; UDP-AATGal; (FucNAc4N)1 (PP-Und)1; (FucNAc4N)1 (Glc)1 (PP-Und)1; (FucNAc4N)1 (Glc)1 (Rib-ol)1 (P)1 (PP-Und)1; (FucNAc4N)1 (GalNAc)1 (Glc)1 (Rib-ol)1 (P)1 (PP-Und)1; (FucNAc4N)1 (GalNAc)2 (Glc)1 (Rib-ol)1 (P)1 (PP-Und)1; (Cho)1 (FucNAc4N)1 (GalNAc)2 (Glc)1 (Rib-ol)1 (P)2 (PP-Und)1; (Cho)2 (FucNAc4N)1 (GalNAc)2 (Glc)1 (Rib-ol)1 (P)3 (PP-Und)1; (Cho)4 (FucNAc4N)2 (GalNAc)4 (Glc)2 (Rib-ol)2 (*)1 (P)6 (PP-Und)1; (Cho)4 (DAG)1 (FucNAc4N)2 (GalNAc)4 (Glc)3 (Rib-ol)2 (*)1 (P)6

Related pathways
* Glycerolipid metabolism; Terpenoid backbone biosynthesis
